Organism: Oikopleura dioica. Proteins placed by automatic annotation (unreviewed entries).

Member: molybdopterin molybdotransferase (EC 2.10.1.1); molybdopterin adenylyltransferase (EC 2.7.7.75). Genes: GSOID_T00011217001 (E4XI79)
  adenylyl-molybdopterin + molybdate = Mo-molybdopterin + AMP + H(+) [RHEA:35047]
  molybdopterin + ATP + H(+) = adenylyl-molybdopterin + diphosphate [RHEA:31331]
Member: GTP 3',8-cyclase (EC 4.1.99.22). Genes: GSOID_T00009320001 (E4WUL9)
  GTP + AH2 + S-adenosyl-L-methionine = (8S)-3',8-cyclo-7,8-dihydroguanosine 5'-triphosphate + 5'-deoxyadenosine + L-methionine + A + H(+) [RHEA:49576]
Member: cyclic pyranopterin monophosphate synthase (EC 4.6.1.17). Genes: GSOID_T00012251001 (E4Y0D4)
  (8S)-3',8-cyclo-7,8-dihydroguanosine 5'-triphosphate = cyclic pyranopterin phosphate + diphosphate [RHEA:49580]
Other members. Genes: GSOID_T00014070001 (E4Y1L2)

Pathway: molybdopterin biosynthesis (cofactor biosynthesis) in Oikopleura dioica.
